A KEGG organism pathway
Organism: Glutamicibacter arilaitensis (Prokaryotes > Bacteria > Actinomycetota > Glutamicibacter)
The steps and any description are KEGG's general ones. This genome's genes are matched to them by orthology.

## Reaction sequence 1
(1) D-Fructose 6-phosphate <=> D-Mannose 6-phosphate. D-Mannose 6-phosphate <=> D-Fructose 6-phosphate (R00772, EC 5.3.1.8). Catalysed by mannose-6-phosphate isomerase: manA (AARI_07660).
(2) D-Mannose 6-phosphate <=> D-Mannose 1-phosphate (R01818, EC 5.4.2.8). Catalysed by phosphomannomutase: manB (AARI_05090), AARI_08240.
(3) D-Mannose 1-phosphate => GDP-mannose. GTP + D-Mannose 1-phosphate <=> Diphosphate + GDP-mannose (R00885, EC 2.7.7.13). Catalysed by mannose-1-phosphate guanylyltransferase: manC (AARI_07240).

## Further reactions
- D-Fructose => D-Fructose 6-phosphate. ATP + D-Fructose <=> ADP + D-Fructose 6-phosphate (R00760, EC 2.7.1.4). Catalysed by fructokinase: AARI_00500, AARI_22960, AARI_27380.
- D-Fructose 6-phosphate => D-Fructose 1,6-bisphosphate. ATP + D-Fructose 6-phosphate <=> ADP + D-Fructose 1,6-bisphosphate (R00756, EC 2.7.1.11). Catalysed by ATP-dependent phosphofructokinase / diphosphate-dependent phosphofructokinase: pfkA (AARI_23750).
- D-Fructose 1,6-bisphosphate => D-Fructose 6-phosphate. D-Fructose 1,6-bisphosphate + H2O <=> D-Fructose 6-phosphate + Orthophosphate (R00762, EC 3.1.3.11). Catalysed by fructose-1,6-bisphosphatase II: glpX (AARI_07650).
- D-Fructose 6-phosphate <=> D-Fructose 1,6-bisphosphate. Diphosphate + D-Fructose 6-phosphate <=> Orthophosphate + D-Fructose 1,6-bisphosphate (R00764, EC 2.7.1.90). Catalysed by ATP-dependent phosphofructokinase / diphosphate-dependent phosphofructokinase: pfkA.
- D-Fructose 1,6-bisphosphate <=> D-Glyceraldehyde 3-phosphate. D-Fructose 1,6-bisphosphate <=> Glycerone phosphate + D-Glyceraldehyde 3-phosphate (R01068, EC 4.1.2.13). Catalysed by fructose-bisphosphate aldolase, class II: fba (AARI_02070).
- D-Glyceraldehyde 3-phosphate <=> Glycerone phosphate (R01015, EC 5.3.1.1). Catalysed by triosephosphate isomerase (TIM): tpiA (AARI_19010).
- D-Fructose 1-phosphate <=> Glycerone phosphate + D-Glyceraldehyde (R02568, EC 4.1.2.13). Catalysed by fructose-bisphosphate aldolase, class II: fba.
- D-Fructose 1-phosphate => D-Fructose 1,6-bisphosphate. ATP + D-Fructose 1-phosphate <=> ADP + D-Fructose 1,6-bisphosphate (R13203, EC 2.7.1.56). Catalysed by 1-phosphofructokinase: fruK (AARI_02350).
- Fructan => D-Fructose. Fructan(n+1) + H2O <=> D-Fructose + Fructan(n) (R00879, EC 3.2.1.80). Catalysed by fructan beta-fructosidase: AARI_22950.
- alpha-D-Glucose <=> D-Fructose (R00878, EC 5.3.1.5). Catalysed by xylose isomerase: xylA (AARI_02210).
- D-Sorbitol => alpha-D-Glucose. D-Sorbitol + Oxygen <=> alpha-D-Glucose + Hydrogen peroxide (R11620, EC 1.1.3.41). Catalysed by alditol oxidase: AARI_02190.
- D-Allose 6-phosphate <=> D-Allulose 6-phosphate (R09030, EC 5.3.1.6). Catalysed by ribose 5-phosphate isomerase B: rpi (AARI_18550).
- Mannitol <=> D-Fructose. Mannitol + NAD+ <=> D-Fructose + NADH + H+ (R00868, EC 1.1.1.67). Catalysed by mannitol 2-dehydrogenase: mtlK (AARI_01680).

Name of this pathway: Fructose and mannose metabolism - Glutamicibacter arilaitensis
KEGG pathway aai00051
Class: Metabolism > Carbohydrate metabolism

## Modules complete in this genome
- GDP-Man biosynthesis, Fru-6P => GDP-Man (M01000)
